Protein translocation > nucleus > nucleocytoplasmic transport > nuclear transport receptor activities > import karyopherin (IMB4)
Chenopodium quinoa, MapMan bin assignment (MapMan store resource 546)

Identifier: 23.5.2.1.4
Parent bin: Protein translocation > nucleus > nucleocytoplasmic transport > nuclear transport receptor activities

Genes assigned to this bin (2):
- aur62026329-ra
- aur62026527-ra
